Organism: Rugamonas apoptosis. Proteins placed by automatic annotation (unreviewed entries).

Sub-pathway: 2-oxobutanoate from L-threonine
Step 1 of 1: threonine ammonia-lyase (EC 4.3.1.19). Genes: ilvA (H3H39_00405, A0A7W2F5Q7)
  L-threonine = 2-oxobutanoate + NH4(+) [RHEA:22108]

Sub-pathway: L-isoleucine from 2-oxobutanoate
Step 1 of 4: acetolactate synthase (EC 2.2.1.6). Genes: H3H39_20195 (A0A7W2FCU1), ilvN (H3H39_20190, A0A7W2FD12)
  2 pyruvate + H(+) = (2S)-2-acetolactate + CO2 [RHEA:25249]
Step 2 of 4: ketol-acid reductoisomerase (NADP(+)) (EC 1.1.1.86); ketol-acid reductoisomerase [NAD(P)(+)] (EC 1.1.1.383). Genes: ilvC (H3H39_20185, A0A7W2FCR0)
  (2R)-2,3-dihydroxy-3-methylbutanoate + NADP(+) = (2S)-2-acetolactate + NADPH + H(+) [RHEA:22068]
  (2R,3R)-2,3-dihydroxy-3-methylpentanoate + NADP(+) = (S)-2-ethyl-2-hydroxy-3-oxobutanoate + NADPH + H(+) [RHEA:13493]
Step 3 of 4: dihydroxy-acid dehydratase (EC 4.2.1.9). Genes: ilvD (H3H39_05790, A0A7W2F7I2)
  (2R)-2,3-dihydroxy-3-methylbutanoate = 3-methyl-2-oxobutanoate + H2O [RHEA:24809]
  (2R,3R)-2,3-dihydroxy-3-methylpentanoate = (S)-3-methyl-2-oxopentanoate + H2O [RHEA:27694]
Step 4 of 4: branched-chain-amino-acid transaminase (EC 2.6.1.42). Genes: H3H39_03360 (A0A7W2IJ94)
  L-valine + 2-oxoglutarate = 3-methyl-2-oxobutanoate + L-glutamate [RHEA:24813]
  L-leucine + 2-oxoglutarate = 4-methyl-2-oxopentanoate + L-glutamate [RHEA:18321]
  L-isoleucine + 2-oxoglutarate = (S)-3-methyl-2-oxopentanoate + L-glutamate [RHEA:24801]

Pathway: L-isoleucine biosynthesis (amino-acid biosynthesis) in Rugamonas apoptosis.
